Pyrimidine catabolism in Actinomyces urogenitalis DSM 15434
Subsystem of AGORA2 Actinomyces urogenitalis DSM 15434, a genome-scale metabolic model of Actinomyces urogenitalis DSM 15434, version 2.01. It holds 6 reactions and 4 genes.

reaction | equation | compartment | EC | gene rule | PMID
dCTP aminohydrolase (dUMP-forming) | dCTP + 2 H2O → dUMP + Ammonium + Diphosphate | cytosol | - | g.1979.peg.2186 | -
Deoxycytidine Deaminase | Deoxycytidine + H2O + H+ → Deoxyuridine + Ammonium | cytosol | 3.5.4.5 | g.1979.peg.2186 or g.1979.peg.2076 | -
DUTP Diphosphatase | dUTP + H2O → dUMP + H+ + Diphosphate | cytosol | 3.6.1.-, 3.6.1.23, 3.6.1.9 | g.1979.peg.256 | -
5-Nucleotidase (CMP) | CMP + H2O → Cytidine + phosphate | cytosol | 3.1.3.5, 3.1.3.91 | - | -
Cytidine Deaminase | Cytidine + H2O + H+ → Ammonium + Uridine | cytosol | 3.5.4.5 | g.1979.peg.2186 or g.1979.peg.2076 | -
Thymidine Phosphorylase | phosphate + Thymidine ⇌ 2-Deoxy-D-ribose 1-phosphate + Thymine | cytosol | 2.4.2.2, 2.4.2.4 | g.1979.peg.2179 | -

Genes: g.1979.peg.2186, g.1979.peg.2076, g.1979.peg.256, g.1979.peg.2179